MapMan bin: DNA damage response > homologous recombination repair (HR) > BRCC DNA-damage response complex > component RAD51
Species: Physcomitrium patens
Database: MapMan bin assignment (PLAZA 5.0)
Identifier: 14.3.2.4
Parent bin: DNA damage response > homologous recombination repair (HR) > BRCC DNA-damage response complex

Genes assigned to this bin (2):
- LOC112285090 (DNA repair protein RAD51 homolog B)
- LOC112288803 (DNA repair protein RAD51 homolog B)
